Lysine biosynthesis in Polymorphum gilvum SL003B-26A1

Genome GCF_000192745.1 (Alphaproteobacteria); 11 of 12 orthologous groups present.

- MetL1, Aspartate kinase (COG0527; EC 2.7.2.4): SL003B_RS02370 (WP_013651232.1, 416 aa)
- Asd, Aspartate-semialdehyde dehydrogenase (COG0136; EC 1.2.1.11): SL003B_RS01805 (WP_013651122.1, 344 aa)
- DapA, 4-hydroxy-tetrahydrodipicolinate synthase (COG0329; EC 4.3.3.7): SL003B_RS09435 (WP_013652608.1, 318 aa), SL003B_RS09555 (WP_013652632.1, 292 aa), SL003B_RS11845 (WP_013653082.1, 308 aa), SL003B_RS15925 (WP_013653890.1, 305 aa), SL003B_RS20595 (WP_242390290.1, 332 aa), SL003B_RS20705 (WP_242390293.1, 367 aa)
- DapB, 4-hydroxy-tetrahydrodipicolinate reductase (COG0289; EC 1.17.1.8): SL003B_RS15920 (WP_013653889.1, 247 aa), SL003B_RS21670 (WP_041375690.1, 270 aa)
- DapD, Tetrahydrodipicolinate N-succinyltransferase (COG2171; EC 2.3.1.117): SL003B_RS18385 (WP_013654374.1, 282 aa)
- AbgB, N-acetyldiaminopimelate deacetylase (COG1473; EC 3.5.1.47): SL003B_RS01830 (WP_013651127.1, 390 aa), SL003B_RS10805 (WP_013652877.1, 399 aa)
- DapF, Diaminopimelate epimerase (COG0253; EC 5.1.1.7): SL003B_RS00805 (WP_013650921.1, 304 aa)
- LysA, Diaminopimelate decarboxylase (COG0019; EC 4.1.1.20): SL003B_RS00640 (WP_013650888.1, 424 aa), SL003B_RS06640 (WP_013652056.1, 406 aa), SL003B_RS15115 (WP_013653735.1, 376 aa)
- ARO8, 2-aminoadipate aminotransferase (COG1167; EC 2.6.1.39): SL003B_RS16405 (WP_013653982.1, 463 aa), SL003B_RS16920 (WP_242390403.1, 406 aa)
- LysX, LysW-2-aminoadipate ligase (COG0189; EC 6.3.2.43): SL003B_RS00190 (WP_013650799.1, 314 aa), SL003B_RS08300 (WP_013652390.1, 487 aa)
- Saccharopine reductase, EC 1.5.1.10 (COG1748): SL003B_RS15940 (WP_013653893.1, 367 aa)
Not found in this genome: Lys2b (COG3320)
